MapMan bin: Cytoskeleton organisation > microtubular network > microtubule dynamics > microtubule (MT) plus-end-tracking > MT plus-end-tracking protein (EB1)
Species: Carpinus fangiana
Database: MapMan bin assignment (PLAZA 5.0)
Identifier: 20.1.5.1.1
Parent bin: Cytoskeleton organisation > microtubular network > microtubule dynamics > microtubule (MT) plus-end-tracking

Genes assigned to this bin (3):
- Cfa004059
- Cfa018962
- Cfa025839
